Peptidoglycan biosynthesis - Companilactobacillus alimentarius
KEGG pathway lali00550
Organism: Companilactobacillus alimentarius (Prokaryotes > Bacteria > Bacilli > Companilactobacillus)
Derived from the reference map by orthology, which does not show that the pathway is active here.
Class: Metabolism > Glycan biosynthesis and metabolism

Reactions
- UDP-N-acetyl-alpha-D-glucosamine => UDP-N-acetyl-3-(1-carboxyvinyl)-D-glucosamine. Phosphoenolpyruvate + UDP-N-acetyl-alpha-D-glucosamine <=> UDP-N-acetyl-3-(1-carboxyvinyl)-D-glucosamine + Orthophosphate (R00660, EC 2.5.1.7). Catalysed by UDP-N-acetylglucosamine 1-carboxyvinyltransferase: LA20249_01490, LA20249_06270.
- UDP-N-acetyl-3-(1-carboxyvinyl)-D-glucosamine => UDP-N-acetylmuramate. UDP-N-acetylmuramate + NAD+ <=> UDP-N-acetyl-3-(1-carboxyvinyl)-D-glucosamine + NADH + H+ (R03191, EC 1.3.1.98). Catalysed by UDP-N-acetylmuramate dehydrogenase: LA20249_00460.
- UDP-N-acetylmuramate => UDP-N-acetylmuramoyl-L-alanine. ATP + UDP-N-acetylmuramate + L-Alanine <=> ADP + Orthophosphate + UDP-N-acetylmuramoyl-L-alanine (R03193, EC 6.3.2.8). Catalysed by UDP-N-acetylmuramate--alanine ligase: LA20249_04405.
- UDP-N-acetylmuramoyl-L-alanine => UDP-N-acetylmuramoyl-L-alanyl-D-glutamate. ATP + UDP-N-acetylmuramoyl-L-alanine + D-Glutamate <=> ADP + Orthophosphate + UDP-N-acetylmuramoyl-L-alanyl-D-glutamate (R02783, EC 6.3.2.9). Catalysed by UDP-N-acetylmuramoylalanine--D-glutamate ligase: murD (LA20249_01645).
- UDP-N-acetylmuramoyl-L-alanyl-gamma-D-glutamyl-L-lysine + D-Alanyl-D-alanine => UDPMurNAc(oyl-L-Ala-D-gamma-Glu-L-Lys-D-Ala-D-Ala). ATP + UDP-N-acetylmuramoyl-L-alanyl-gamma-D-glutamyl-L-lysine + D-Alanyl-D-alanine <=> ADP + Orthophosphate + UDPMurNAc(oyl-L-Ala-D-gamma-Glu-L-Lys-D-Ala-D-Ala) (R04573, EC 6.3.2.10). Catalysed by UDP-N-acetylmuramoyl-tripeptide--D-alanyl-D-alanine ligase: LA20249_06245.
- UDPMurNAc(oyl-L-Ala-D-gamma-Glu-L-Lys-D-Ala-D-Ala) + di-trans,poly-cis-Undecaprenyl phosphate => MurAc(oyl-L-Ala-D-gamma-Glu-L-Lys-D-Ala-D-Ala)-diphospho-undecaprenol. UDPMurNAc(oyl-L-Ala-D-gamma-Glu-L-Lys-D-Ala-D-Ala) + di-trans,poly-cis-Undecaprenyl phosphate <=> UMP + MurAc(oyl-L-Ala-D-gamma-Glu-L-Lys-D-Ala-D-Ala)-diphospho-undecaprenol (R05629, EC 2.7.8.13). Catalysed by phospho-N-acetylmuramoyl-pentapeptide-transferase: LA20249_01640.
- MurAc(oyl-L-Ala-D-gamma-Glu-L-Lys-D-Ala-D-Ala)-diphospho-undecaprenol => Undecaprenyl-diphospho-N-acetylmuramoyl-(N-acetylglucosamine)-L-alanyl-gamma-D-glutamyl-L-lysyl-D-alanyl-D-alanine. MurAc(oyl-L-Ala-D-gamma-Glu-L-Lys-D-Ala-D-Ala)-diphospho-undecaprenol + UDP-N-acetyl-alpha-D-glucosamine <=> Undecaprenyl-diphospho-N-acetylmuramoyl-(N-acetylglucosamine)-L-alanyl-gamma-D-glutamyl-L-lysyl-D-alanyl-D-alanine + UDP (R05662, EC 2.4.1.227). Catalysed by UDP-N-acetylglucosamine--N-acetylmuramyl-(pentapeptide) pyrophosphoryl-undecaprenol N-acetylglucosamine transferase: LA20249_01650.
- Undecaprenyl-diphospho-N-acetylmuramoyl-(N-acetylglucosamine)-L-alanyl-gamma-D-glutamyl-L-lysyl-D-alanyl-D-alanine => Undecaprenyl-diphospho-N-acetylmuramoyl-(N-acetylglucosamine)-L-alanyl-D-isoglutaminyl-L-lysyl-D-alanyl-D-alanine. ATP + Undecaprenyl-diphospho-N-acetylmuramoyl-(N-acetylglucosamine)-L-alanyl-gamma-D-glutamyl-L-lysyl-D-alanyl-D-alanine + Ammonia <=> ADP + Orthophosphate + Undecaprenyl-diphospho-N-acetylmuramoyl-(N-acetylglucosamine)-L-alanyl-D-isoglutaminyl-L-lysyl-D-alanyl-D-alanine (R05030, EC 6.3.5.13). Catalysed by lipid II isoglutaminyl synthase (glutamine-hydrolysing): LA20249_08085; lipid II isoglutaminyl synthase (glutamine-hydrolysing): LA20249_01415.
- UDP-N-acetylmuramoyl-L-alanyl-D-glutamate => UDP-N-acetylmuramoyl-L-alanyl-gamma-D-glutamyl-meso-2,6-diaminopimelate. ATP + UDP-N-acetylmuramoyl-L-alanyl-D-glutamate + meso-2,6-Diaminoheptanedioate <=> ADP + Orthophosphate + UDP-N-acetylmuramoyl-L-alanyl-gamma-D-glutamyl-meso-2,6-diaminopimelate (R02788, EC 6.3.2.13). Catalysed by UDP-N-acetylmuramoyl-L-alanyl-D-glutamate--2,6-diaminopimelate ligase: LA20249_07975.
- UDP-N-acetylmuramoyl-L-alanyl-gamma-D-glutamyl-meso-2,6-diaminopimelate + D-Alanyl-D-alanine => UDP-N-acetylmuramoyl-L-alanyl-D-glutamyl-6-carboxy-L-lysyl-D-alanyl-D-alanine. ATP + UDP-N-acetylmuramoyl-L-alanyl-gamma-D-glutamyl-meso-2,6-diaminopimelate + D-Alanyl-D-alanine <=> ADP + Orthophosphate + UDP-N-acetylmuramoyl-L-alanyl-D-glutamyl-6-carboxy-L-lysyl-D-alanyl-D-alanine (R04617, EC 6.3.2.10). Catalysed by UDP-N-acetylmuramoyl-tripeptide--D-alanyl-D-alanine ligase: LA20249_06245.
- UDP-N-acetylmuramoyl-L-alanyl-D-glutamyl-6-carboxy-L-lysyl-D-alanyl-D-alanine + di-trans,poly-cis-Undecaprenyl phosphate => Undecaprenyl-diphospho-N-acetylmuramoyl-L-alanyl-D-glutamyl-meso-2,6-diaminopimeloyl-D-alanyl-D-alanine. UDP-N-acetylmuramoyl-L-alanyl-D-glutamyl-6-carboxy-L-lysyl-D-alanyl-D-alanine + di-trans,poly-cis-Undecaprenyl phosphate <=> UMP + Undecaprenyl-diphospho-N-acetylmuramoyl-L-alanyl-D-glutamyl-meso-2,6-diaminopimeloyl-D-alanyl-D-alanine (R05630, EC 2.7.8.13). Catalysed by phospho-N-acetylmuramoyl-pentapeptide-transferase: LA20249_01640.
- Undecaprenyl-diphospho-N-acetylmuramoyl-L-alanyl-D-glutamyl-meso-2,6-diaminopimeloyl-D-alanyl-D-alanine => Undecaprenyl-diphospho-N-acetylmuramoyl-(N-acetylglucosamine)-L-alanyl-D-glutamyl-meso-2,6-diaminopimeloyl-D-alanyl-D-alanine. Undecaprenyl-diphospho-N-acetylmuramoyl-L-alanyl-D-glutamyl-meso-2,6-diaminopimeloyl-D-alanyl-D-alanine + UDP-N-acetyl-alpha-D-glucosamine <=> Undecaprenyl-diphospho-N-acetylmuramoyl-(N-acetylglucosamine)-L-alanyl-D-glutamyl-meso-2,6-diaminopimeloyl-D-alanyl-D-alanine + UDP (R05032, EC 2.4.1.227). Catalysed by UDP-N-acetylglucosamine--N-acetylmuramyl-(pentapeptide) pyrophosphoryl-undecaprenol N-acetylglucosamine transferase: LA20249_01650.
- UDP-N-acetyl-3-(1-carboxyvinyl)-D-glucosamine => UDP-N-acetylmuramate. UDP-N-acetylmuramate + NADP+ <=> UDP-N-acetyl-3-(1-carboxyvinyl)-D-glucosamine + NADPH + H+ (R03192, EC 1.3.1.98). Catalysed by UDP-N-acetylmuramate dehydrogenase: LA20249_00460.
- D-Alanine <=> D-Alanyl-D-alanine. ATP + 2 D-Alanine <=> ADP + Orthophosphate + D-Alanyl-D-alanine (R01150, EC 6.3.2.4). Catalysed by D-alanine-D-alanine ligase: LA20249_07075.
- trans,trans-Farnesyl diphosphate => di-trans,poly-cis-Undecaprenyl diphosphate. trans,trans-Farnesyl diphosphate + 8 Isopentenyl diphosphate <=> di-trans,poly-cis-Undecaprenyl diphosphate + 8 Diphosphate (R06447, EC 2.5.1.31). Catalysed by undecaprenyl diphosphate synthase: LA20249_03830.
- di-trans,poly-cis-Undecaprenyl diphosphate => di-trans,poly-cis-Undecaprenyl phosphate. di-trans,poly-cis-Undecaprenyl diphosphate + H2O <=> di-trans,poly-cis-Undecaprenyl phosphate + Orthophosphate (R05627, EC 3.6.1.27). Catalysed by undecaprenyl-diphosphatase: LA20249_05170.

Other genes on the map
- LA20249_02925: penicillin-binding protein [K05366; EC 2.4.99.28, 3.4.16.4]
- LA20249_04495: carboxypeptidase [K12555; EC 2.4.99.28, 3.4.16.4]
- LA20249_08390: glycosyl transferase family 51 [K18770; EC 2.4.99.28, 3.4.16.4]
- LA20249_01810: cell division protein FtsW [K03588; EC 2.4.99.28]
- LA20249_01515: rod shape-determining protein RodA [K05837; EC 2.4.99.28]
- LA20249_01635: penicillin-binding protein [K08724]
- LA20249_04220: cell division protein FtsI [K21465]
- LA20249_07980: D-alanyl-D-alanine carboxypeptidase [K07258; EC 3.4.16.4]
- LA20249_00185: carboxypeptidase [K03693]
